A KEGG organism pathway
Organism: Campylobacter cuniculorum (Prokaryotes > Bacteria > Campylobacterota > Campylobacter)
Derived from the reference map by orthology, which does not show that the pathway is active here.

Reaction sequence 1:
Step 1: Acetyl-CoA <=> Acetyl phosphate. Acetyl-CoA + Orthophosphate <=> CoA + Acetyl phosphate (R00230, EC 2.3.1.8). Catalysed by phosphate acetyltransferase: pta (CCUN_0788).
Step 2: Acetyl phosphate <=> Acetate. ATP + Acetate <=> ADP + Acetyl phosphate (R00315, EC 2.7.2.1). Catalysed by acetate kinase: ackA (CCUN_0787).

Name of this pathway: Taurine and hypotaurine metabolism - Campylobacter cuniculorum
KEGG pathway ccun00430
Class: Metabolism > Metabolism of other amino acids

Modules complete in this genome:
* Phosphate acetyltransferase-acetate kinase pathway, acetyl-CoA => acetate (M00579)
